L-phenylalanine degradation in Elsinoe australis

Class: Amino-acid degradation. Proteins placed by automatic annotation (unreviewed entries).

Sub-pathway: acetoacetate and fumarate from L-phenylalanine
Step 6 of 6: fumarylacetoacetase (EC 3.7.1.2). Genes: B9Z65_2197 (A0A2P7YNC8), B9Z65_115 (A0A2P7ZK67)
  4-fumarylacetoacetate + H2O = acetoacetate + fumarate + H(+) [RHEA:10244]

Not placed at a step:
Other members. Genes: B9Z65_2198 (A0A2P7YNB6), B9Z65_2808 (A0A2P8A4Q3), B9Z65_6468 (A0A2P8A8R0), B9Z65_3633 (A0A2P8AFQ9)
